Acetyl-CoA biosynthesis in Fonsecaea monophora

Class: Metabolic intermediate biosynthesis. Proteins placed by automatic annotation (unreviewed entries).

Sub-pathway: acetyl-CoA from acetate
Step 1 of 2: acetate kinase (EC 2.7.2.1). Genes: AYO21_03069 (A0A177FGF0)
  acetate + ATP = acetyl phosphate + ADP [RHEA:11352]
